# Carbohydrate metabolism > plastidial glycolysis > ATP-dependent phosphofructokinase

Organism: Musa acuminata
Source: MapMan bin assignment (PLAZA 5.0)

Genes assigned to this bin (3):
- Ma07_g11340
- Ma01_g15040
- Ma01_g05870

Identifier: 3.12.1
Parent bin: Carbohydrate metabolism > plastidial glycolysis
